Organism: Chenopodium quinoa
Source: MapMan bin assignment (MapMan store resource 546)

Genes assigned to this bin (2):
- aur62012488-ra
- aur62014707-ra

MapMan bin: External stimuli response > light > red/far red light > substrate adaptor of regulatory SCF ubiquitin ligase (AFR)
Identifier: 26.1.1.6
Parent bin: External stimuli response > light > red/far red light
